Organism: Beta vulgaris
Source: MapMan bin assignment (PLAZA 5.0)

Genes assigned to this bin (3):
- EL10Ac4g08637
- EL10Ac7g17004
- EL10Ac9g21068

MapMan bin: Cell wall organisation > hemicellulose > heteromannan > biosynthesis > mannan synthase activities > mannan synthase (CSLA)
Identifier: 21.2.3.1.1.1
Parent bin: Cell wall organisation > hemicellulose > heteromannan > biosynthesis > mannan synthase activities
